Glycine biosynthesis in Nocardia bhagyanarayanae

Class: Amino-acid biosynthesis. Proteins placed by automatic annotation (unreviewed entries).

Sub-pathway: glycine from L-serine
Step 1 of 1: glycine hydroxymethyltransferase (EC 2.1.2.1). Genes: glyA (FB390_2287, A0A543FA03)
  (6R)-5,10-methylene-5,6,7,8-tetrahydrofolate + glycine + H2O = (6S)-5,6,7,8-tetrahydrofolate + L-serine [RHEA:15481]
